Protein sumoylation in Caenorhabditis nigoni

Class: Protein modification. Proteins placed by automatic annotation (unreviewed entries).

Other members. Genes: Cni-ZK1248.11 (B9Z55_006270, A0A2G5V4H7), Cni-gei-17 (B9Z55_002122, A0A2G5VIY6), Cni-uba-2 (B9Z55_003002, A0A2G5VN06)
